Protein homeostasis > ubiquitin-proteasome system > N-degron pathways > Arg/N-degron pathway > N-terminal modification > cysteine oxidase (PCO)
Spirodela polyrhiza, MapMan bin assignment (PLAZA 5.0)

Identifier: 19.2.1.2.1.1
Parent bin: Protein homeostasis > ubiquitin-proteasome system > N-degron pathways > Arg/N-degron pathway > N-terminal modification

Genes assigned to this bin (4):
Spipo0G0128400, Spipo21G0019800, Spipo2G0005300, Spipo8G0034300
